AMP biosynthesis via salvage pathway in Galbula dea

Class: Purine metabolism. Proteins placed by automatic annotation (unreviewed entries).

Sub-pathway: AMP from adenine
Step 1 of 1: adenine phosphoribosyltransferase (EC 2.4.2.7). Genes: Aprt (GALDEA_R08414, A0A7K9SE18)
  AMP + diphosphate = 5-phospho-alpha-D-ribose 1-diphosphate + adenine [RHEA:16609]

Sub-pathway: AMP from adenosine
Step 1 of 1: adenosine kinase (EC 2.7.1.20). Genes: Adk (GALDEA_R14952, A0A7K9TBX2)
  adenosine + ATP = AMP + ADP + H(+) [RHEA:20824]
